A KEGG organism pathway
Organism: Streptomonospora nanhaiensis (Prokaryotes > Bacteria > Actinomycetota > Streptomonospora)
Derived from the reference map by orthology, which does not show that the pathway is active here.

## Reaction sequence 1 (genes listed for only part of it)
1) L-Glutamate => 4-Aminobutanoate. Reaction R00261. No gene is listed for this step.
2) 4-Aminobutanoate <=> Succinate semialdehyde. 4-Aminobutanoate + 2-Oxoglutarate <=> Succinate semialdehyde + L-Glutamate (R01648, EC 2.6.1.19). Catalysed by 4-aminobutyrate aminotransferase: OUQ99_05710, OUQ99_30765; 4-aminobutyrate aminotransferase / (S)-3-amino-2-methylpropionate transaminase / 5-aminovalerate transaminase: gabT (OUQ99_05720).
3) Succinate semialdehyde => Succinate. Succinate semialdehyde + NAD+ + H2O <=> Succinate + NADH + H+ (R00713, EC 1.2.1.16). Catalysed by succinate-semialdehyde dehydrogenase / glutarate-semialdehyde dehydrogenase: OUQ99_21495, OUQ99_30760. Alternatively: Succinate semialdehyde + NADP+ + H2O <=> Succinate + NADPH + H+ (R00714, EC 1.2.1.16, 1.2.1.79). Catalysed by succinate-semialdehyde dehydrogenase / glutarate-semialdehyde dehydrogenase: OUQ99_21495, OUQ99_30760.

## Further reactions
  L-Glutamate <=> Ammonia + 2-Oxoglutarate. L-Glutamate + NAD+ + H2O <=> 2-Oxoglutarate + Ammonia + NADH + H+ (R00243, EC 1.4.1.2). Catalysed by glutamate dehydrogenase: OUQ99_05440.
  L-Glutamate <=> Ammonia + 2-Oxoglutarate. L-Glutamate + NADP+ + H2O <=> 2-Oxoglutarate + Ammonia + NADPH + H+ (R00248, EC 1.4.1.13, 1.4.1.4). Catalysed by glutamate dehydrogenase (NADP+): gdhA (OUQ99_15235); glutamate synthase (NADPH) large chain: gltB (OUQ99_22370); glutamate synthase (NADPH) small chain: OUQ99_22365.
  L-Glutamine + 2-Oxoglutarate => L-Glutamate. 2 L-Glutamate + NADP+ <=> L-Glutamine + 2-Oxoglutarate + NADPH + H+ (R00114, EC 1.4.1.13). Catalysed by glutamate synthase (NADPH) large chain: gltB; glutamate synthase (NADPH) small chain: OUQ99_22365.
  L-Glutamate => L-Glutamine. ATP + L-Glutamate + Ammonia <=> ADP + Orthophosphate + L-Glutamine (R00253, EC 6.3.1.2). Catalysed by glutamine synthetase: OUQ99_08260, glnA (OUQ99_08310).
  L-Glutamine => Ammonia + L-Glutamate. L-Glutamine + H2O <=> L-Glutamate + Ammonia (R00256, EC 3.5.1.2, 6.3.5.5). Catalysed by glutaminase: OUQ99_29250; carbamoyl-phosphate synthase large subunit: carB (OUQ99_08690); carbamoyl-phosphate synthase small subunit: carA (OUQ99_08685); phosphoribosylformylglycinamidine synthase subunit PurQ / glutaminase: purQ (OUQ99_01440).
  L-Glutamine => Carbamoyl phosphate. 2 ATP + L-Glutamine + HCO3- + H2O <=> 2 ADP + Orthophosphate + L-Glutamate + Carbamoyl phosphate (R00575, EC 6.3.5.5). Catalysed by carbamoyl-phosphate synthase large subunit: carB; carbamoyl-phosphate synthase small subunit: carA.
  L-Glutamine => D-Glucosamine 6-phosphate. L-Glutamine + D-Fructose 6-phosphate <=> L-Glutamate + D-Glucosamine 6-phosphate (R00768, EC 2.6.1.16). Catalysed by glutamine---fructose-6-phosphate transaminase (isomerizing): glmS (OUQ99_03490), OUQ99_05405.
  L-Glutamine => 5-Phosphoribosylamine. 5-Phosphoribosylamine + Diphosphate + L-Glutamate <=> L-Glutamine + 5-Phospho-alpha-D-ribose 1-diphosphate + H2O (R01072, EC 2.4.2.14). Catalysed by amidophosphoribosyltransferase: purF (OUQ99_02245).
  (S)-1-Pyrroline-5-carboxylate <=> L-Glutamate. (S)-1-Pyrroline-5-carboxylate + NAD+ + 2 H2O <=> L-Glutamate + NADH + H+ (R00707, EC 1.2.1.88). Catalysed by 1-pyrroline-5-carboxylate dehydrogenase: pruA (OUQ99_26930).
  (S)-1-Pyrroline-5-carboxylate <=> L-Glutamate. (S)-1-Pyrroline-5-carboxylate + NADP+ + 2 H2O <=> L-Glutamate + NADPH + H+ (R00708, EC 1.2.1.88). Catalysed by 1-pyrroline-5-carboxylate dehydrogenase: pruA.
  Pyruvate => L-Alanine. L-Alanine + NAD+ + H2O <=> Pyruvate + Ammonia + NADH + H+ (R00396, EC 1.4.1.1). Catalysed by alanine dehydrogenase: ald (OUQ99_24065).
  L-Alanine => Pyruvate. L-Alanine + Glyoxylate <=> Pyruvate + Glycine (R00369, EC 2.6.1.44). Catalysed by alanine-glyoxylate transaminase / serine-glyoxylate transaminase / serine-pyruvate transaminase: OUQ99_12360, OUQ99_16265.
  L-Aspartate <=> Oxaloacetate. L-Aspartate + 2-Oxoglutarate <=> Oxaloacetate + L-Glutamate (R00355, EC 2.6.1.1). Catalysed by aspartate aminotransferase: OUQ99_24185, OUQ99_27700.
  L-Aspartate => Oxaloacetate. L-Aspartate + H2O + Oxygen <=> Oxaloacetate + Ammonia + Hydrogen peroxide (R00357, EC 1.4.3.16). Catalysed by L-aspartate oxidase: OUQ99_28540.
  L-Aspartate => Fumarate. L-Aspartate <=> Fumarate + Ammonia (R00490, EC 4.3.1.1). Catalysed by aspartate ammonia-lyase: OUQ99_11785.
  L-Aspartate => N6-(1,2-Dicarboxyethyl)-AMP. GTP + IMP + L-Aspartate <=> GDP + Orthophosphate + N6-(1,2-Dicarboxyethyl)-AMP (R01135, EC 6.3.4.4). Catalysed by adenylosuccinate synthase: OUQ99_23035, OUQ99_30305.
  N6-(1,2-Dicarboxyethyl)-AMP => Fumarate. N6-(1,2-Dicarboxyethyl)-AMP <=> Fumarate + AMP (R01083, EC 4.3.2.2). Catalysed by adenylosuccinate lyase: purB (OUQ99_16285).
  L-Aspartate => N-Carbamoyl-L-aspartate. Carbamoyl phosphate + L-Aspartate <=> Orthophosphate + N-Carbamoyl-L-aspartate (R01397, EC 2.1.3.2). Catalysed by aspartate carbamoyltransferase catalytic subunit: OUQ99_08675.
  L-Aspartate => N-(L-Arginino)succinate. ATP + L-Citrulline + L-Aspartate <=> AMP + Diphosphate + N-(L-Arginino)succinate (R01954, EC 6.3.4.5). Catalysed by argininosuccinate synthase: argG (OUQ99_13315).
  N-(L-Arginino)succinate => Fumarate. N-(L-Arginino)succinate <=> Fumarate + L-Arginine (R01086, EC 4.3.2.1). Catalysed by argininosuccinate lyase: argH (OUQ99_08885).

Name of this pathway: Alanine, aspartate and glutamate metabolism - Streptomonospora nanhaiensis
KEGG pathway snah00250
Class: Metabolism > Amino acid metabolism
